Vancomycin resistance - Aeromonas jandaei
KEGG pathway ajd01502
Organism: Aeromonas jandaei (Prokaryotes > Bacteria > other Gammaproteobacteria > Aeromonas)
Derived from the reference map by orthology, which does not show that the pathway is active here.
Only part of this genome's gene assignments is listed here.
Class: Human Diseases > Drug resistance: antimicrobial

## Genes
- mraY (I6H43_12700): phospho-N-acetylmuramoyl-pentapeptide-transferase [K01000; EC 2.7.8.13]
- alr (I6H43_15350): alanine racemase [K01775; EC 5.1.1.1]
- I6H43_20190: D-alanine--D-alanine ligase [K01921; EC 6.3.2.4]
- murF (I6H43_12695): UDP-N-acetylmuramoyl-tripeptide--D-alanyl-D-alanine ligase [K01929; EC 6.3.2.10]
- murG (I6H43_12715): undecaprenyldiphospho-muramoylpentapeptide beta-N-acetylglucosaminyltransferase [K02563; EC 2.4.1.227]
- I6H43_08735: hypothetical protein [K08641; EC 3.4.13.22]
